L-histidine biosynthesis in Geodermatophilus saharensis

Class: Amino-acid biosynthesis. Proteins placed by automatic annotation (unreviewed entries).

Sub-pathway: L-histidine from 5-phospho-alpha-D-ribose 1-diphosphate
Step 1 of 9: ATP phosphoribosyltransferase (EC 2.4.2.17). Genes: hisG (SAMN04488107_3118, A0A239FW34)
  1-(5-phospho-beta-D-ribosyl)-ATP + diphosphate = 5-phospho-alpha-D-ribose 1-diphosphate + ATP [RHEA:18473]
Step 2 of 9: phosphoribosyl-ATP diphosphatase (EC 3.6.1.31). Genes: SAMN04488107_3119 (A0A239FV60)
  1-(5-phospho-beta-D-ribosyl)-ATP + H2O = 1-(5-phospho-beta-D-ribosyl)-5'-AMP + diphosphate + H(+) [RHEA:22828]
Step 3 of 9: phosphoribosyl-AMP cyclohydrolase (EC 3.5.4.19); phosphoribosyl-ATP diphosphatase (EC 3.6.1.31). Genes: hisI (SAMN04488107_3250, A0A239G1Q6)
  1-(5-phospho-beta-D-ribosyl)-5'-AMP + H2O = 1-(5-phospho-beta-D-ribosyl)-5-[(5-phospho-beta-D-ribosylamino)methylideneamino]imidazole-4-carboxamide [RHEA:20049]
  1-(5-phospho-beta-D-ribosyl)-ATP + H2O = 1-(5-phospho-beta-D-ribosyl)-5'-AMP + diphosphate + H(+) [RHEA:22828]
Step 4 of 9: 1-(5-phosphoribosyl)-5-[(5-phosphoribosylamino)methylideneamino]imidazole-4-carboxamide isomerase (EC 5.3.1.16). Genes: hisA (SAMN04488107_3261, A0A239G2F0)
  1-(5-phospho-beta-D-ribosyl)-5-[(5-phospho-beta-D-ribosylamino)methylideneamino]imidazole-4-carboxamide = 5-[(5-phospho-1-deoxy-D-ribulos-1-ylimino)methylamino]-1-(5-phospho-beta-D-ribosyl)imidazole-4-carboxamide [RHEA:15469]
Step 5 of 9: imidazole glycerol-phosphate synthase (EC 4.3.2.10). Genes: hisF (SAMN04488107_3259, A0A239G4J3)
  5-[(5-phospho-1-deoxy-D-ribulos-1-ylimino)methylamino]-1-(5-phospho-beta-D-ribosyl)imidazole-4-carboxamide + L-glutamine = D-erythro-1-(imidazol-4-yl)glycerol 3-phosphate + 5-amino-1-(5-phospho-beta-D-ribosyl)imidazole-4-carboxamide + L-glutamate + H(+) [RHEA:24793]
Step 5 of 9: imidazole glycerol-phosphate synthase (EC 4.3.2.10); glutaminase (EC 3.5.1.2). Genes: hisH (SAMN04488107_3265, A0A239G2C3)
  5-[(5-phospho-1-deoxy-D-ribulos-1-ylimino)methylamino]-1-(5-phospho-beta-D-ribosyl)imidazole-4-carboxamide + L-glutamine = D-erythro-1-(imidazol-4-yl)glycerol 3-phosphate + 5-amino-1-(5-phospho-beta-D-ribosyl)imidazole-4-carboxamide + L-glutamate + H(+) [RHEA:24793]
  L-glutamine + H2O = L-glutamate + NH4(+) [RHEA:15889]
Step 6 of 9: imidazoleglycerol-phosphate dehydratase (EC 4.2.1.19). Genes: hisB (SAMN04488107_3267, A0A239G2W5)
  D-erythro-1-(imidazol-4-yl)glycerol 3-phosphate = 3-(imidazol-4-yl)-2-oxopropyl phosphate + H2O [RHEA:11040]
Step 7 of 9: histidinol-phosphate transaminase (EC 2.6.1.9). Genes: hisC (SAMN04488107_3268, A0A239G4F8)
  L-histidinol phosphate + 2-oxoglutarate = 3-(imidazol-4-yl)-2-oxopropyl phosphate + L-glutamate [RHEA:23744]
Step 8 of 9: histidinol-phosphatase (EC 3.1.3.15). Genes: SAMN04488107_0574 (A0A239A631), SAMN04488107_3620 (A0A239H0Z2)
  L-histidinol phosphate + H2O = L-histidinol + phosphate [RHEA:14465]
Step 9 of 9: histidinol dehydrogenase (EC 1.1.1.23). Genes: hisD (SAMN04488107_3269, A0A239G5A2)
  L-histidinol + 2 NAD(+) + H2O = L-histidine + 2 NADH + 3 H(+) [RHEA:20641]
